Pyrimidine metabolism - Defluviicoccus vanus
KEGG pathway dvn00240
Organism: Defluviicoccus vanus (Prokaryotes > Bacteria > Alphaproteobacteria > Defluviicoccus)
Derived from the reference map by orthology, which does not show that the pathway is active here.
Class: Metabolism > Nucleotide metabolism

[Pyrimidine ribonucleotide biosynthesis, UMP => UDP/UTP,CDP/CTP (module M00052, complete in this genome)]
Step 1: UMP <=> UDP. ATP + UMP <=> ADP + UDP (R00158, EC 2.7.4.22). Catalysed by uridylate kinase: HQ394_16790.
Step 2: UDP <=> UTP. ATP + UDP <=> ADP + UTP (R00156, EC 2.7.4.6). Catalysed by nucleoside-diphosphate kinase: ndk (HQ394_01845).
Step 3: UTP => CTP. ATP + UTP + Ammonia <=> ADP + Orthophosphate + CTP (R00571, EC 6.3.4.2). Catalysed by CTP synthase: HQ394_17660. Alternatively: ATP + UTP + L-Glutamine + H2O <=> ADP + Orthophosphate + CTP + L-Glutamate (R00573, EC 6.3.4.2). Catalysed by CTP synthase: HQ394_17660.
Step 4: CTP <=> CDP. ATP + CDP <=> ADP + CTP (R00570, EC 2.7.4.6). Catalysed by nucleoside-diphosphate kinase: ndk.

[De novo pyrimidine biosynthesis, glutamine (+ PRPP) => UMP (module M00051, partly present)]
Step 1: L-Glutamine => Carbamoyl phosphate. 2 ATP + L-Glutamine + HCO3- + H2O <=> 2 ADP + Orthophosphate + L-Glutamate + Carbamoyl phosphate (R00575, EC 6.3.5.5). Catalysed by carbamoyl-phosphate synthase large subunit: carB (HQ394_03790); carbamoyl-phosphate synthase small subunit: carA (HQ394_03785).
Step 2: Carbamoyl phosphate => N-Carbamoyl-L-aspartate. Reaction R01397. No gene is listed for this step.
Step 3: N-Carbamoyl-L-aspartate <=> (S)-Dihydroorotate. (S)-Dihydroorotate + H2O <=> N-Carbamoyl-L-aspartate (R01993, EC 3.5.2.3). Catalysed by dihydroorotase: pyrC (HQ394_00145), HQ394_16385.
Step 4: (S)-Dihydroorotate <=> Orotate. (S)-Dihydroorotate + Fumarate <=> Orotate + Succinate (R01867, EC 1.3.98.1). Catalysed by dihydroorotate dehydrogenase (fumarate): HQ394_06335. Alternatively: (S)-Dihydroorotate + Quinone <=> Orotate + Hydroquinone (R01868, EC 1.3.5.2). Catalysed by dihydroorotate dehydrogenase: HQ394_12465.
Step 5: Orotate + 5-Phospho-alpha-D-ribose 1-diphosphate <=> Orotidine 5'-phosphate. Orotidine 5'-phosphate + Diphosphate <=> Orotate + 5-Phospho-alpha-D-ribose 1-diphosphate (R01870, EC 2.4.2.10). Catalysed by orotate phosphoribosyltransferase: HQ394_02710.
Step 6: Orotidine 5'-phosphate => UMP. Orotidine 5'-phosphate <=> UMP + CO2 (R00965, EC 4.1.1.23). Catalysed by orotidine-5'-phosphate decarboxylase: pyrF (HQ394_08670).

[Deoxyribonucleotide biosynthesis, ADP/GDP/CDP/UDP => dATP/dGTP/dCTP/dUTP (module M00053, partly present)]
Step 1: ADP => dADP. dADP + Thioredoxin disulfide + H2O <=> Thioredoxin + ADP (R02017, EC 1.17.4.1). Catalysed by ribonucleoside-diphosphate reductase alpha chain: HQ394_00295, HQ394_15840.
Step 2: dADP => dATP. ATP + dADP <=> ADP + dATP (R01137, EC 2.7.4.6). Catalysed by nucleoside-diphosphate kinase: ndk.
Step 3: New starting compound: GDP => dGDP. dGDP + Thioredoxin disulfide + H2O <=> GDP + Thioredoxin (R02019, EC 1.17.4.1). Catalysed by ribonucleoside-diphosphate reductase alpha chain: HQ394_00295, HQ394_15840.
Step 4: dGDP => dGTP. ATP + dGDP <=> ADP + dGTP (R01857, EC 2.7.4.6). Catalysed by nucleoside-diphosphate kinase: ndk.
Step 5: New starting compound: CDP => dCDP. dCDP + Thioredoxin disulfide + H2O <=> Thioredoxin + CDP (R02024, EC 1.17.4.1). Catalysed by ribonucleoside-diphosphate reductase alpha chain: HQ394_00295, HQ394_15840.
Step 6: dCDP <=> dCTP. ATP + dCDP <=> ADP + dCTP (R02326, EC 2.7.4.6). Catalysed by nucleoside-diphosphate kinase: ndk.
Step 7: New starting compound: UDP => dUDP. dUDP + Thioredoxin disulfide + H2O <=> Thioredoxin + UDP (R02018, EC 1.17.4.1). Catalysed by ribonucleoside-diphosphate reductase alpha chain: HQ394_00295, HQ394_15840.
Step 8: dUDP <=> dUTP. ATP + dUDP <=> ADP + dUTP (R02331, EC 2.7.4.6). Catalysed by nucleoside-diphosphate kinase: ndk.

[Further reactions]
  dUMP => dTMP. 5,10-Methylenetetrahydrofolate + dUMP + NADPH + H+ <=> Tetrahydrofolate + dTMP + NADP+ (R06613, EC 2.1.1.148). Catalysed by thymidylate synthase (FAD): HQ394_01300.
  dTDP <=> dTTP. ATP + dTDP <=> ADP + dTTP (R02093, EC 2.7.4.6). Catalysed by nucleoside-diphosphate kinase: ndk.
  3-Oxopropanoate => 3-Hydroxypropanoate. 3-Hydroxypropanoate + NADP+ <=> 3-Oxopropanoate + NADPH + H+ (R09289, EC 1.1.1.-). Catalysed by 3-hydroxypropanoate dehydrogenase: HQ394_05500.
  UMP => Uridine. UMP + H2O <=> Uridine + Orthophosphate (R00963, EC 3.1.3.5). Catalysed by 5'/3'-nucleotidase: surE (HQ394_06005).
  dUMP => Deoxyuridine. dUMP + H2O <=> Deoxyuridine + Orthophosphate (R02102, EC 3.1.3.5). Catalysed by 5'/3'-nucleotidase: surE.
  dTMP => Thymidine. dTMP + H2O <=> Thymidine + Orthophosphate (R01569, EC 3.1.3.5). Catalysed by 5'/3'-nucleotidase: surE.
  dTTP => dTMP. dTTP + H2O <=> dTMP + Diphosphate (R11323, EC 3.6.1.9, 3.6.1.-). Catalysed by nucleoside triphosphate diphosphatase: mazG (HQ394_01120); nucleoside triphosphate pyrophosphatase: HQ394_10470.
  UTP => UMP. UTP + H2O <=> UMP + Diphosphate (R00662, EC 3.6.1.9, 3.6.1.-). Catalysed by nucleoside triphosphate diphosphatase: mazG; nucleoside triphosphate pyrophosphatase: HQ394_10470.
  CTP => CMP. CTP + H2O <=> CMP + Diphosphate (R00515, EC 3.6.1.9, 3.6.1.-). Catalysed by nucleoside triphosphate diphosphatase: mazG; nucleoside triphosphate pyrophosphatase: HQ394_10470.
  CMP => Cytidine. CMP + H2O <=> Cytidine + Orthophosphate (R00511, EC 3.1.3.5). Catalysed by 5'/3'-nucleotidase: surE.
  CMP <=> CDP. ATP + CMP <=> ADP + CDP (R00512, EC 2.7.4.25). Catalysed by CMP/dCMP kinase: HQ394_04810.
  dCMP => Deoxycytidine. dCMP + H2O <=> Deoxycytidine + Orthophosphate (R01664, EC 3.1.3.5). Catalysed by 5'/3'-nucleotidase: surE.
  dCMP <=> dCDP. ATP + dCMP <=> ADP + dCDP (R01665, EC 2.7.4.25). Catalysed by CMP/dCMP kinase: HQ394_04810.
  2'-Deoxy-5-hydroxymethylcytidine-5'-diphosphate => 2'-Deoxy-5-hydroxymethylcytidine-5'-triphosphate. 2'-Deoxy-5-hydroxymethylcytidine-5'-diphosphate + ATP <=> 2'-Deoxy-5-hydroxymethylcytidine-5'-triphosphate + ADP (R00139, EC 2.7.4.6). Catalysed by nucleoside-diphosphate kinase: ndk.
  dCTP => dUTP. dCTP + H2O <=> dUTP + Ammonia (R02325, EC 3.5.4.13). Catalysed by dCTP deaminase: HQ394_06440.
  2',3'-Cyclic UMP => 3'-UMP. 2',3'-Cyclic UMP + H2O <=> 3'-UMP (R03538, EC 3.1.4.16). Catalysed by 2',3'-cyclic-nucleotide 2'-phosphodiesterase: HQ394_17940.
  3'-UMP => Uridine. 3'-UMP + H2O <=> Uridine + Orthophosphate (R01877, EC 3.1.3.6). Catalysed by 5'/3'-nucleotidase: surE.
  2',3'-Cyclic CMP => 3'-CMP. 2',3'-Cyclic CMP + H2O <=> 3'-CMP (R03929, EC 3.1.4.16). Catalysed by 2',3'-cyclic-nucleotide 2'-phosphodiesterase: HQ394_17940.
  3'-CMP => Cytidine. 3'-CMP + H2O <=> Cytidine + Orthophosphate (R02370, EC 3.1.3.6). Catalysed by 5'/3'-nucleotidase: surE.

[Modules complete in this genome]
  Pyrimidine ribonucleotide biosynthesis, UMP => UDP/UTP,CDP/CTP (M00052)
